Pathway: Cobalamin transport and metabolism - Ectopseudomonas mendocina ymp
KEGG pathway pmy04980
Organism: Ectopseudomonas mendocina ymp (Prokaryotes > Bacteria > other Gammaproteobacteria > Ectopseudomonas)
Derived from the reference map by orthology, which does not show that the pathway is active here.
Class: Organismal Systems > Digestive system

[Interactions and regulation (reference wiring, genes placed by orthology)]
* Key: -> activation, -| inhibition, => induced expression, =| repressed expression, --- binding, -+- dissociation, ..> indirect effect, -/- lost interaction, ... state change.
* Pmen_0935 [MMAB] -> Cob(II)alamin (binding/association)

[Genes]
* Pmen_0935: ATP:cob(I)alamin adenosyltransferase [K00798; EC 2.5.1.17]
* Pmen_2159: methionine synthase (B12-dependent) [K00548; EC 2.1.1.13]
